CTP biosynthesis via de novo pathway in Companilactobacillus halodurans

Class: Pyrimidine metabolism. Proteins placed by automatic annotation (unreviewed entries).

Sub-pathway: UDP from UMP (UMPK route)
Step 1 of 1: UMP kinase (EC 2.7.4.22). Genes: pyrH (FHL05_07400, A0A5P0ZX89)
  UMP + ATP = UDP + ADP [RHEA:24400]

Sub-pathway: CTP from UDP
Step 2 of 2: CTP synthase (glutamine hydrolyzing) (EC 6.3.4.2). Genes: pyrG (FHL05_02170, A0A5P0ZPH6)
  UTP + L-glutamine + ATP + H2O = CTP + L-glutamate + ADP + phosphate + 2 H(+) [RHEA:26426]
  UTP + NH4(+) + ATP = CTP + ADP + phosphate + 2 H(+) [RHEA:16597]
  L-glutamine + H2O = L-glutamate + NH4(+) [RHEA:15889]
